L-isoleucine biosynthesis in Pseudomonas panipatensis

Class: Amino-acid biosynthesis. Proteins placed by automatic annotation (unreviewed entries).

Sub-pathway: 2-oxobutanoate from L-threonine
Step 1 of 1: threonine ammonia-lyase (EC 4.3.1.19). Genes: ilvA (SAMN05216272_106342, A0A1G8IMH6), ilvA (SAMN05216272_108144, A0A1G8JYU3)
  L-threonine = 2-oxobutanoate + NH4(+) [RHEA:22108]

Sub-pathway: L-isoleucine from 2-oxobutanoate
Step 1 of 4: acetolactate synthase (EC 2.2.1.6). Genes: SAMN05216272_105417 (A0A1G8HS53), SAMN05216272_105416 (A0A1G8HSI9)
  2 pyruvate + H(+) = (2S)-2-acetolactate + CO2 [RHEA:25249]
Step 2 of 4: ketol-acid reductoisomerase (NADP(+)) (EC 1.1.1.86); ketol-acid reductoisomerase [NAD(P)(+)] (EC 1.1.1.383). Genes: ilvC (SAMN05216272_105418, A0A1G8HS73)
  (2R)-2,3-dihydroxy-3-methylbutanoate + NADP(+) = (2S)-2-acetolactate + NADPH + H(+) [RHEA:22068]
  (2R,3R)-2,3-dihydroxy-3-methylpentanoate + NADP(+) = (S)-2-ethyl-2-hydroxy-3-oxobutanoate + NADPH + H(+) [RHEA:13493]
Step 3 of 4: dihydroxy-acid dehydratase (EC 4.2.1.9). Genes: ilvD (SAMN05216272_108179, A0A1G8K0T8)
  (2R)-2,3-dihydroxy-3-methylbutanoate = 3-methyl-2-oxobutanoate + H2O [RHEA:24809]
  (2R,3R)-2,3-dihydroxy-3-methylpentanoate = (S)-3-methyl-2-oxopentanoate + H2O [RHEA:27694]
Step 4 of 4: branched-chain-amino-acid transaminase (EC 2.6.1.42). Genes: ilvE (SAMN05216272_1053, A0A1G8H446)
  L-leucine + 2-oxoglutarate = 4-methyl-2-oxopentanoate + L-glutamate [RHEA:18321]
  L-isoleucine + 2-oxoglutarate = (S)-3-methyl-2-oxopentanoate + L-glutamate [RHEA:24801]
  L-valine + 2-oxoglutarate = 3-methyl-2-oxobutanoate + L-glutamate [RHEA:24813]
